One subsystem of AGORA2 Bacteroides faecis ERR2221133, a genome-scale metabolic model of Bacteroides faecis ERR2221133, version 2.01: 10 reactions and 8 genes.

1. acyl-carrier protein synthase, EC 2.7.8.7
   apoprotein + CoA → acyl carrier protein + H+ + adenosine 3,5-bismonophosphate(4-)  (cytosol)
   MetaNetX MNXR81542

2. 3-methyl-2-oxobutanoate hydroxymethyltransferase, EC 2.1.2.11
   3-methyl-2-oxobutanoate + H2O + 5,10-Methylenetetrahydrofolate → 2-Dehydropantoate + 5,6,7,8-Tetrahydrofolate  (cytosol)
   Genes: ERR2221133.contigs.RAST.CDS.3562
   MetaNetX MNXR3626

3. 2 dehydropantoate 2 reductase, EC 1.1.1.169
   2-Dehydropantoate + H+ + NADPH ⇌ NADP+ + (R)-Pantoate  (cytosol)
   Genes: ERR2221133.contigs.RAST.CDS.4211 or ERR2221133.contigs.RAST.CDS.3051
   MetaNetX MNXR1788

4. pantothenate synthase, EC 6.3.2.1
   beta-alanine + ATP + (R)-Pantoate → AMP + H+ + (R)-Pantothenate + Diphosphate  (cytosol)
   Genes: ERR2221133.contigs.RAST.CDS.1877
   MetaNetX MNXR4088

5. Pantothenate Kinase, EC 2.7.1.33
   ATP + (R)-Pantothenate → D-4-Phosphopantothenate + ADP + H+  (cytosol)
   Genes: ERR2221133.contigs.RAST.CDS.4424
   Rhea 16376; KEGG R03018; MetaNetX MNXR103050

6. Phosphopantothenate-Cysteine Ligase, EC 6.3.2.-, 6.3.2.5
   D-4-Phosphopantothenate + ATP + L-cysteine → N-((R)-4-Phosphopantothenoyl)-L-cysteine + AMP + H+ + Diphosphate  (cytosol)
   Genes: ERR2221133.contigs.RAST.CDS.1632
   Rhea 25159; KEGG R04230; MetaNetX MNXR103120

7. Phosphopantothenoylcysteine Decarboxylase, EC 4.1.1.36
   N-((R)-4-Phosphopantothenoyl)-L-cysteine + H+ → CO2 + Pantetheine 4-phosphate  (cytosol)
   Genes: ERR2221133.contigs.RAST.CDS.1632 and ERR2221133.contigs.RAST.CDS.1632
   Rhea 16796; KEGG R03269; MetaNetX MNXR103098

8. Phosphopantetheine Adenylyltransferase (Ec 2.7.7.3)
   ATP + H+ + Pantetheine 4-phosphate → Dephospho-CoA + Diphosphate  (cytosol)
   Genes: ERR2221133.contigs.RAST.CDS.254
   MetaNetX MNXR4514

9. Dephospho Coenzyme A Kinase, EC 2.7.1.24
   ATP + Dephospho-CoA → ADP + CoA + H+  (cytosol)
   Genes: ERR2221133.contigs.RAST.CDS.3117
   Rhea 18248; KEGG R00130; MetaNetX MNXR97762

10. (R)-4-Phosphopantothenate:L-Cysteine Ligase Ec:6.3.2.5
   D-4-Phosphopantothenate + CTP + L-cysteine → N-((R)-4-Phosphopantothenoyl)-L-cysteine + CMP + H+ + Diphosphate  (cytosol)
   Genes: ERR2221133.contigs.RAST.CDS.1632
   MetaNetX MNXR4400

Subsystem: CoA synthesis